106648.100 (emmamglass/ProbioticsAndWomensHealth): Pyruvate metabolism
Organism: Acinetobacter bereziniae
16 reactions and 31 genes.
The model file names no subsystems; reactions are grouped by the subsystem or pathway that their identifiers have in BiGG, VMH, KEGG or MetaCyc, so a group may be only a fragment of its pathway.
Gene identifiers with a prefix, such as aber:BSR55_13035, appear to be sequence matches in KEGG and can belong to other species.

1. Glyoxalase Ii, EC 3.1.2.6
   (R)-S-Lactoylglutathione + H2O <-> GSH + D-Lactate + H+  (cytosol)
   Genes: aber:BSR55_13035 or plv:ERIC2_c19000 or aber:BSR55_01980

2. (R)-S-Lactoylglutathione methylglyoxal-lyase (isomerizing), EC 4.4.1.5
   (R)-S-Lactoylglutathione <-> 2-Oxopropanal + GSH  (cytosol)
   Genes: pcv:BCS7_06330 or egv:EGCR1_01700 or haxi:HAALTHF_01000n or aber:BSR55_08410 or bme:BMEII0415

3. (R)-Lactate Hydro-Lyase, EC 4.2.1.130
   H2O + 2-Oxopropanal -> H+ + D-Lactate  (cytosol)
   Genes: amyc:CU254_23335 or aber:BSR55_16685

4. D-Lactate Dehydrogenase, EC 1.1.1.28
   NAD + D-Lactate <-> NADH + Pyruvate + H+  (cytosol)
   Genes: aber:BSR55_14750 or ebm:SG0102_13240

5. L-Lactate Dehydrogenase (Ferricytochrome), EC 1.1.2.3
   L-Lactate + 2 Cytochrome c3+ <-> Pyruvate + 2 H+ + 2 Cytochrome c2+  (cytosol)
   Genes: spiu:SPICUR_03650 or aber:BSR55_14755 or aber:BSR55_11980

6. Malate Dehydrogenase (Oxaloacetate Decarboxylating) (Nadp+), EC 1.1.1.40
   NADP + L-Malate <-> NADPH + CO2 + Pyruvate  (cytosol)
   Genes: aber:BSR55_14895

7. 'malic' enzyme, EC 1.1.1.38, 1.1.1.39
   NAD + L-Malate <-> NADH + CO2 + Pyruvate  (cytosol)
   Genes: cyi:CBM981_0512 or aber:BSR55_00750

8. ATP:pyruvate, water phosphotransferase, EC 2.7.9.2
   H2O + ATP + Pyruvate -> Phosphate + AMP + Phosphoenolpyruvate + 3 H+  (cytosol)
   Genes: aber:BSR55_12840

9. Phosphoenolpyruvate Carboxylase, EC 4.1.1.31
   H2O + CO2 + Phosphoenolpyruvate <-> Phosphate + Oxaloacetate + H+  (cytosol)
   Genes: aber:BSR55_20960 or aber:BSR55_01180

10. (S)-Malate:(acceptor) oxidoreductase, EC 1.1.5.4
   FAD + L-Malate <-> Oxaloacetate + FADH2  (cytosol)
   Genes: aber:BSR55_09230

11. Acylphosphatase, EC 3.6.1.7
   H2O + Acetylphosphate -> Phosphate + Acetate + H+  (cytosol)
   Genes: aber:BSR55_12590

12. ATP:acetate adenylyltransferase, EC 6.2.1.1
   Acetate + ATP -> Acetyl adenylate + PPi  (cytosol)
   Genes: aber:BSR55_00655 or aber:BSR55_12745 or aber:BSR55_10900 or thc:TCCBUS3UF1_8380

13. Acetyl Adenylate:Coa Acetyltransferase, EC 6.2.1.1
   CoA + Acetyl adenylate <-> AMP + Acetyl-CoA + H+  (cytosol)
   Genes: aber:BSR55_00655 or aber:BSR55_12745 or aber:BSR55_10900 or thc:TCCBUS3UF1_8380

14. Acetyl-CoA hydrolase, EC 3.1.2.1
   H2O + Acetyl-CoA -> CoA + Acetate + H+  (cytosol)
   Genes: aex:Astex_0115 or bid:Bind_0767

15. Acetyl-CoA:propanoate CoA-transferase, EC 2.8.3.1
   Acetyl-CoA + Propionate <-> Acetate + Propionyl-CoA  (cytosol)
   Genes: aber:BSR55_01215

16. Malate Synthase, EC 2.3.3.9, 4.1.3.2
   H2O + Acetyl-CoA + Glyoxalate -> CoA + H+ + L-Malate  (cytosol)
   Genes: aber:BSR55_12195